MapMan bin: Solute transport > carrier-mediated transport > MFS superfamily > organic anion transporter (OATP)
Species: Tarenaya hassleriana
Database: MapMan bin assignment (PLAZA 5.0)
Identifier: 24.2.2.12
Parent bin: Solute transport > carrier-mediated transport > MFS superfamily

Genes assigned to this bin (4):
THA.LOC104818457 THA.LOC104799635 THA.LOC104807652 THA.LOC104798437
